Protoheme biosynthesis in Iodidimonas nitroreducens

Class: Porphyrin-containing compound metabolism. Proteins placed by automatic annotation (unreviewed entries).

Sub-pathway: protoheme from protoporphyrin-IX
Step 1 of 1: protoporphyrin ferrochelatase (EC 4.98.1.1); coproporphyrin ferrochelatase (EC 4.99.1.9). Genes: hemH (JCM17846_15640, A0A5A7N6D2)
  heme b + 2 H(+) = protoporphyrin IX + Fe(2+) [RHEA:22584]
  Fe-coproporphyrin III + 2 H(+) = coproporphyrin III + Fe(2+) [RHEA:49572]
